MapMan bin: RNA processing > RNA decay > exosome complex > EXO9 core complex > RRP41 component
Species: Arabidopsis thaliana
Database: MapMan bin assignment (Mercator4 X4, Ensembl Plants 39)
Identifier: 16.8.1.1.2
Parent bin: RNA processing > RNA decay > exosome complex > EXO9 core complex

Genes assigned to this bin (1):
- RRP41 (3'-5'-exoribonuclease family protein)
